Organism: Capnocytophaga cynodegmi. Proteins placed by automatic annotation (unreviewed entries).

Sub-pathway: L-homoserine from L-aspartate
Step 1 of 3: aspartate kinase (EC 2.7.2.4). Genes: CCYN2B_190051 (A0A0B7H377)
  L-aspartate + ATP = 4-phospho-L-aspartate + ADP [RHEA:23776]
Step 2 of 3: aspartate-semialdehyde dehydrogenase (EC 1.2.1.11). Genes: asd (CCYN2B_90037, A0A0B7HIB9)
  L-aspartate 4-semialdehyde + phosphate + NADP(+) = 4-phospho-L-aspartate + NADPH + H(+) [RHEA:24284]

Pathway: L-methionine biosynthesis via de novo pathway (amino-acid biosynthesis) in Capnocytophaga cynodegmi.
